Organism: Aquisalinus flavus. Proteins placed by automatic annotation (unreviewed entries).

Sub-pathway: isocitrate from oxaloacetate
Step 1 of 2: citrate synthase (unknown stereospecificity) (EC 2.3.3.16); citrate (Si)-synthase (EC 2.3.3.1). Genes: GCM10011342_16250 (A0A8J2Y546), GCM10011342_11170 (A0A8J2Y7N4)
  oxaloacetate + acetyl-CoA + H2O = citrate + CoA + H(+) [RHEA:16845]
Step 2 of 2: aconitate hydratase (EC 4.2.1.3); 2-methylisocitrate dehydratase (EC 4.2.1.99). Genes: GCM10011342_27330 (A0A8J2Y704)
  citrate = D-threo-isocitrate [RHEA:10336]
  (2S,3R)-3-hydroxybutane-1,2,3-tricarboxylate = 2-methyl-cis-aconitate + H2O [RHEA:17941]

Sub-pathway: succinate from succinyl-CoA (ligase route)
Step 1 of 1: succinate--CoA ligase (ADP-forming) (EC 6.2.1.5); succinate--CoA ligase (GDP-forming) (EC 6.2.1.4). Genes: sucD (GCM10011342_17060, A0A8J2Y3R7)
  succinate + ATP + CoA = succinyl-CoA + ADP + phosphate [RHEA:17661]
  GTP + succinate + CoA = succinyl-CoA + GDP + phosphate [RHEA:22120]
Step 1 of 1: succinate--CoA ligase (ADP-forming) (EC 6.2.1.5); succinate--CoA ligase (GDP-forming) (EC 6.2.1.4); malate--CoA ligase (EC 6.2.1.9). Genes: sucC (GCM10011342_17080, A0A8J2V641)
  succinate + ATP + CoA = succinyl-CoA + ADP + phosphate [RHEA:17661]
  GTP + succinate + CoA = succinyl-CoA + GDP + phosphate [RHEA:22120]
  (S)-malate + ATP + CoA = (S)-malyl-CoA + ADP + phosphate [RHEA:26193]

Sub-pathway: fumarate from succinate (eukaryal route)
Step 1 of 1: succinate dehydrogenase (EC 1.3.5.1). Genes: GCM10011342_25500 (A0A8J2V5S7), sdhB (GCM10011342_25490, A0A8J2V7S8)
  a quinone + succinate = fumarate + a quinol [RHEA:40523]

Sub-pathway: (S)-malate from fumarate
Step 1 of 1: fumarate hydratase (EC 4.2.1.2). Genes: fumC (GCM10011342_07820, A0A8J2V2D0)
  (S)-malate = fumarate + H2O [RHEA:12460]

Not placed at a step:
Other members. Genes: sdhD (GCM10011342_25510, A0A8J2V2X1)

Pathway: tricarboxylic acid cycle (carbohydrate metabolism) in Aquisalinus flavus.
